Benzoate degradation in Corynebacterium pacaense
Subsystem of 1816684.3 (emmamglass/ProbioticsAndWomensHealth), a genome-scale metabolic model of Corynebacterium pacaense. It holds 12 reactions and 12 genes.
The model file names no subsystems; reactions are grouped by the subsystem or pathway that their identifiers have in BiGG, VMH, KEGG or MetaCyc, so a group may be only a fragment of its pathway.
The model names genes by KEGG entries, such as sagu:CDO87_02630. These are probably homologs, not this organism's own genes.

- 4-Carboxy-4-hydroxy-2-oxoadipate <-> 4-Oxalomesaconate + H2O in the cytosol. 2-Hydroxy-4-oxobutane-1,2,4-tricarboxylate 2,3-hydro-lyase (EC 4.2.1.83), encoded by sagu:CDO87_02630 or tbc:A0O31_00078.
- 3-Hydroxypimelyl-CoA + NAD <-> 3-Ketopimelyl-CoA + NADH + H+ in the cytosol. 3-hydroxypimeloyl-CoA:NAD+ oxidoreductase (EC 1.1.1.259), encoded by cbw:RR42_s3042.
- Catechol + O2 -> 2-Hydroxymuconic semialdehyde + H+ in the cytosol. Catechol:oxygen 2,3-oxidoreductase(decyclizing) (EC 1.13.11.2), encoded by ccjz:ccrud_09125.
- H2O + 2-Hydroxymuconic semialdehyde -> Oxopent-4-enoate + Formate + H+ in the cytosol. 2-Hydroxymuconate-Semialdehyde Formylhydrolase (EC 3.7.1.9), no gene assigned.
- 3-Sulfocatechol + H2O + O2 -> 2-Hydroxymuconate + 2 H+ + Sulfite in the cytosol. 2,3-dihydroxybenzenesulfonate 2,3-dioxygenase (EC 1.13.11.2), encoded by ccjz:ccrud_09125.
- O2 + Hydroxyquinol -> 3-Hydroxy-cis,cis-muconate + 2 H+ in the cytosol. Benzene-1,2,4-triol:oxygen 1,2-oxidoreductase (decyclizing) (EC 1.13.11.37), encoded by cgj:AR0_14800.
- 4-Carboxymuconolactone + H+ -> CO2 + 3-oxoadipate-enol-lactone in the cytosol. 4-Carboxymuconolactone carboxy-lyase (EC 4.1.1.44), encoded by salf:SMD44_06950.
- 3-oxoadipate-enol-lactone + H2O <-> 3-Oxoadipate + H+ in the cytosol. 4-Carboxymethylbut-3-en-4-olide enol-lactonohydrolase (EC 3.1.1.24), encoded by nde:NIDE3554 or abs:AZOBR_70204 or salf:SMD44_06950 or bsau:DWV08_08850.
- NADP + 3-Oxoadipate <-> NADPH + H+ + Maleylacetate in the cytosol. 3-oxoadipate:NADP+ oxidoreductase (EC 1.3.1.32), encoded by cgx:SB89_14660 or cig:E7741_15345.
- 3-Oxoadipate + NAD <-> Maleylacetate + NADH + H+ in the cytosol. 3-oxoadipate:NAD+ oxidoreductase (EC 1.3.1.32), encoded by cgx:SB89_14660 or cig:E7741_15345.
- Parapyruvate <-> 2 Pyruvate in the cytosol. 4-Hydroxy-4-Methyl-2-Oxoglutarate Pyruvate-Lyase (Pyruvate-Forming) (EC 4.1.3.17), encoded by hpse:HPF_08015.
- 4-Carboxy-4-hydroxy-2-oxoadipate <-> Pyruvate + Oxaloacetate in the cytosol. 4-Carboxy-4-Hydroxy-2-Oxoadipate Oxaloacetate-Lyase (Pyruvate-Forming) (EC 4.1.3.17), encoded by hpse:HPF_08015.

Genes: nde:NIDE3554, abs:AZOBR_70204, salf:SMD44_06950, bsau:DWV08_08850, sagu:CDO87_02630, tbc:A0O31_00078, cbw:RR42_s3042, ccjz:ccrud_09125, cgj:AR0_14800, hpse:HPF_08015, cgx:SB89_14660, cig:E7741_15345